Pathway: Mismatch repair - Borrelia tanukii
KEGG pathway batn03430
Organism: Borrelia tanukii (Prokaryotes > Bacteria > Spirochaetota > Borreliella)
Derived from the reference map by orthology, which does not show that the pathway is active here.
Only part of this genome's gene assignments is listed here.
Class: Genetic Information Processing > Replication and repair

DNA mismatch repair (MMR) is a highly conserved biological pathway that plays a key role in maintaining genomic stability. MMR corrects DNA mismatches generated during DNA replication, thereby preventing mutations from becoming permanent in dividing cells. MMR also suppresses homologous recombination and was recently shown to play a role in DNA damage signaling. Defects in MMR are associated with genome-wide instability, predisposition to certain types of cancer including HNPCC, resistance to certain chemotherapeutic agents, and abnormalities in meiosis and sterility in mammalian systems. The Escherichia coli MMR pathway has been extensively studied and is well characterized. In E. coli, the mismatch-activated MutS-MutL-ATP complex licenses MutH to incise the nearest unmethylated GATC sequence. UvrD and an exonuclease generate a gap. This gap is filled by pol III and DNA ligase. The GATC sites are then methylated by Dam. Several human MMR proteins have been identified based on their homology to E. coli MMR proteins. These include human homologs of MutS and MutL. Although E. coli MutS and MutL proteins are homodimers, human MutS and MutL homologs are heterodimers. The role of hemimethylated dGATC sites as a signal for strand discrimination is not conserved from E. coli to human. Human MMR is presumed to be nick-directed in vivo, and is thought to discriminate daughter and template strands using a strand-specific nick.

## Genes
  ligA (QIA26_03260): NAD-dependent DNA ligase LigA [K01972; EC 6.5.1.2]
  dnaE (QIA26_03400): DNA polymerase III subunit alpha [K02337; EC 2.7.7.7]
  dnaN (QIA26_02685): DNA polymerase III subunit beta [K02338; EC 2.7.7.7]
  dnaX (QIA26_02825): DNA polymerase III subunit gamma/tau [K02343; EC 2.7.7.7]
  mutL (QIA26_01555): DNA mismatch repair protein MutL [K03572]
  QIA26_02205: ATP-dependent helicase [K03657; EC 5.6.2.4]
  QIA26_03540: ATP-dependent helicase [K03657; EC 5.6.2.4]
  recJ (QIA26_01775): single-stranded-DNA-specific exonuclease [K07462; EC 3.1.-.-]
